Organism: Schrenkiella parvula
Source: MapMan bin assignment (PLAZA 5.0)

Regulatory nucleoporin (1):
Sp2g28010

Cyclin-dependent kinase inhibitor (2):
Sp3g08800, Sp6g38280

MapMan bin: Multi-process regulation > Programmed Cell Death (PCD) system > CPR5-CKI signalling pathway
Identifier: 27.2.9
Parent bin: Multi-process regulation > Programmed Cell Death (PCD) system
Child terms with annotated genes: Multi-process regulation > Programmed Cell Death (PCD) system > CPR5-CKI signalling pathway > regulatory nucleoporin (CPR5) (1); Multi-process regulation > Programmed Cell Death (PCD) system > CPR5-CKI signalling pathway > cyclin-dependent kinase inhibitor (SIM) (2)
